One subsystem of Gut microbiome atlas model msp_0558, a genome-scale metabolic model of unclassified Blautia (metagenomic species pangenome msp_0558): 41 reactions.
The model file names no subsystems; reactions are grouped by the subsystem or pathway that their identifiers have in BiGG, VMH, KEGG or MetaCyc, so a group may be only a fragment of its pathway.

1. Acetyl-CoA:carbon-dioxide ligase (ADP-forming), EC 6.4.1.2
   ATP + Acetyl-CoA + H2CO3 <=> ADP + Phosphate + H+ + Malonyl-CoA  (cytosol)

2. malonyl-ACP:[acyl-carrier-protein] transferase, EC 2.3.1.0, 2.3.1.39, 2.3.1.85, 2.3.1.86
   Malonyl-CoA + ACP <=> CoA + Malonyl-acyl-carrierprotein-  (cytosol)

3. Octanoyl-[acyl-carrier protein]:malonyl-[acyl-carrier-protein], EC 2.3.1.41, 2.3.1.85, 2.3.1.86, 2.3.1.179, 2.3.1.180
   H+ + Octanoyl-ACP + Malonyl-acyl-carrierprotein- => CO2 + 3-oxodecanoyl-acp + ACP  (cytosol)

4. (3R)-3-Hydroxydecanoyl-[acyl-carrier-protein]:NADP+ oxidoreductase, EC 1.1.1.100, 2.3.1.85, 2.3.1.86
   NADPH + H+ + 3-oxodecanoyl-acp => NADP + (R)-3-Hydroxydecanoyl-[acyl-carrier protein]  (cytosol)

5. (3R)-3-Hydroxybutanoyl-[acyl-carrier-protein] hydro-lyase, EC 2.3.1.85, 2.3.1.86, 4.2.1.58, 4.2.1.60, 4.2.1.61
   (R)-3-Hydroxydecanoyl-[acyl-carrier protein] <=> H2O + (2E)-Decenoyl-[acp]  (cytosol)

6. Decanoyl-[acyl-carrier protein]:malonyl-CoA, EC 1.3.1.9, 2.3.1.86
   NADH + H+ + (2E)-Decenoyl-[acp] => NAD + Decanoyl-ACP  (cytosol)

7. Decanoyl-[acyl-carrier protein]:malonyl-[acyl-carrier-protein], EC 2.3.1.41, 2.3.1.85, 2.3.1.86, 2.3.1.179, 2.3.1.180
   H+ + Decanoyl-ACP + Malonyl-acyl-carrierprotein- => CO2 + 3-oxododecanoyl-acp + ACP  (cytosol)

8. (3R)-3-Hydroxydodecanoyl-[acyl-carrier-protein]:NADP+ oxidoreductase, EC 1.1.1.100, 2.3.1.85, 2.3.1.86
   NADPH + H+ + 3-oxododecanoyl-acp => NADP + D-3-Hydroxydodecanoyl-[acp]  (cytosol)

9. (3R)-3-Hydroxybutanoyl-[acyl-carrier-protein] hydro-lyase, EC 2.3.1.85, 2.3.1.86, 4.2.1.58, 4.2.1.60, 4.2.1.61
   D-3-Hydroxydodecanoyl-[acp] <=> H2O + (2E)-Dodecenoyl-[acp]  (cytosol)

10. Dodecanoyl-[acyl-carrier protein]:malonyl-CoA, EC 1.3.1.9, 2.3.1.86
   NADH + H+ + (2E)-Dodecenoyl-[acp] => NAD + Dodecanoyl-ACP  (cytosol)

11. dodecanoyl-[acyl-carrier-protein]:malonyl-[acyl-carrier-protein], EC 2.3.1.41, 2.3.1.85, 2.3.1.86, 2.3.1.179, 2.3.1.180
   H+ + Dodecanoyl-ACP + Malonyl-acyl-carrierprotein- => CO2 + 3-oxotetradecanoyl-acp + ACP  (cytosol)

12. (3R)-3-Hydroxytetradecanoyl-[acyl-carrier-protein]:NADP+, EC 1.1.1.100, 2.3.1.85, 2.3.1.86
   NADPH + H+ + 3-oxotetradecanoyl-acp => NADP + HMA  (cytosol)

13. (3R)-3-Hydroxypalmitoyl-[acyl-carrier-protein] hydro-lyase, EC 2.3.1.85, 2.3.1.86, 4.2.1.61
   HMA <=> H2O + (2E)-Tetradecenoyl-[acp]  (cytosol)

14. Tetradecanoyl-[acyl-carrier protein]:malonyl-CoA, EC 1.3.1.9, 2.3.1.86
   NADH + H+ + (2E)-Tetradecenoyl-[acp] => NAD + Myristoyl-ACP  (cytosol)

15. Tetradecanoyl-[acyl-carrier protein]:malonyl-[acyl-carrier-protein], EC 2.3.1.41, 2.3.1.85, 2.3.1.86, 2.3.1.179, 2.3.1.180
   H+ + Myristoyl-ACP + Malonyl-acyl-carrierprotein- => CO2 + 3-oxohexadecanoyl-acp + ACP  (cytosol)

16. (3R)-3-Hydroxypalmitoyl-[acyl-carrier-protein]:NADP+ oxidoreductase, EC 1.1.1.100, 2.3.1.85, 2.3.1.86
   NADPH + H+ + 3-oxohexadecanoyl-acp => NADP + R-3-hydroxypalmitoyl-acyl-carrierprotein-  (cytosol)

17. (3R)-3-Hydroxypalmitoyl-[acyl-carrier-protein] hydro-lyase, EC 2.3.1.85, 2.3.1.86, 4.2.1.61
   R-3-hydroxypalmitoyl-acyl-carrierprotein- <=> H2O + (2E)-Hexadecenoyl-[acp]  (cytosol)

18. Hexadecanoyl-[acyl-carrier protein]:malonyl-CoA, EC 1.3.1.9, 2.3.1.86
   NADH + H+ + (2E)-Hexadecenoyl-[acp] => NAD + hexadecanoyl-acp  (cytosol)

19. Oleoyl-[acyl-carrier-protein] hydrolase, EC 2.3.1.85, 3.1.2.14
   H2O + hexadecanoyl-acp => H+ + Palmitate + ACP  (cytosol)

20. Palmitate:CoA ligase (AMP-forming), EC 6.2.1.3
   ATP + CoA + H+ + Palmitate => PPi + AMP + Palmitoyl-CoA  (cytosol)

21. fatty-acyl-ACP hydrolase, EC 3.1.2.14
   H2O + Myristoyl-ACP => H+ + Myristic acid + ACP  (cytosol)

22. Dodecanoyl-[acyl-carrier-protein] hydrolase, EC 3.1.2.21, 3.1.2.14
   H2O + Dodecanoyl-ACP => H+ + ddca + ACP  (cytosol)

23. fatty-acyl-ACP hydrolase, EC 3.1.2.14, 3.1.2.-
   H2O + Decanoyl-ACP => H+ + Decanoate + ACP  (cytosol)

24. butyryl-[acyl-carrier protein]:malonyl-[acyl-carrier-protein], EC 2.3.1.41, 2.3.1.85, 2.3.1.86, 2.3.1.179, 2.3.1.180
   H+ + Butyryl-ACP + Malonyl-acyl-carrierprotein- => CO2 + 3-Oxohexanoyl-[acp] + ACP  (cytosol)

25. (3R)-3-Hydroxyhexanoyl-[acyl-carrier-protein]:NADP+ oxidoreductase, EC 1.1.1.100, 2.3.1.85, 2.3.1.86
   NADPH + H+ + 3-Oxohexanoyl-[acp] => NADP + D-3-Hydroxyhexanoyl-[acp]  (cytosol)

26. (3R)-3-Hydroxybutanoyl-[acyl-carrier-protein] hydro-lyase, EC 2.3.1.85, 2.3.1.86, 4.2.1.58
   D-3-Hydroxyhexanoyl-[acp] <=> H2O + (2E)-Hexenoyl-[acp]  (cytosol)

27. Hexanoyl-[acyl-carrier protein]:malonyl-CoA, EC 1.3.1.9, 2.3.1.86
   NADH + H+ + (2E)-Hexenoyl-[acp] => NAD + Hexanoyl-ACP  (cytosol)

28. hexanoyl-[acyl-carrier protein]:malonyl-[acyl-carrier-protein], EC 2.3.1.41, 2.3.1.85, 2.3.1.86, 2.3.1.179, 2.3.1.180
   H+ + Hexanoyl-ACP + Malonyl-acyl-carrierprotein- => CO2 + 3-oxooctanoyl-acp + ACP  (cytosol)

29. (3R)-3-Hydroxyoctanoyl-[acyl-carrier-protein]:NADP+ oxidoreductase, EC 1.1.1.100, 2.3.1.85, 2.3.1.86
   NADPH + H+ + 3-oxooctanoyl-acp => NADP + (R)-3-Hydroxyoctanoyl-[acyl-carrier protein]  (cytosol)

30. (3R)-3-Hydroxybutanoyl-[acyl-carrier-protein] hydro-lyase, EC 2.3.1.85, 2.3.1.86, 4.2.1.58, 4.2.1.59, 4.2.1.61
   (R)-3-Hydroxyoctanoyl-[acyl-carrier protein] <=> H2O + (2E)-Octenoyl-[acp]  (cytosol)

31. Octanoyl-[acyl-carrier protein]:malonyl-CoA, EC 1.3.1.9, 2.3.1.86
   NADH + H+ + (2E)-Octenoyl-[acp] => NAD + Octanoyl-ACP  (cytosol)

32. fatty-acyl-ACP hydrolase, EC 3.1.2.14, 3.1.2.-
   H2O + Octanoyl-ACP => H+ + octanoate + ACP  (cytosol)

33. Acyl-[acyl-carrier-protein]:malonyl-[acyl-carrier-protein], EC 2.3.1.41, 2.3.1.85, 2.3.1.86, 2.3.1.179, 2.3.1.180
   H+ + Malonyl-acyl-carrierprotein- + Acetyl-ACP => CO2 + Acetoacetyl-ACP + ACP  (cytosol)

34. (3R)-3-Hydroxybutanoyl-[acyl-carrier protein]:NADP+ oxidoreductase, EC 1.1.1.100, 2.3.1.85, 2.3.1.86
   NADP + (R)-3-Hydroxybutanoyl-[acyl-carrier protein] <=> NADPH + H+ + Acetoacetyl-ACP  (cytosol)

35. (3R)-3-Hydroxybutanoyl-[acyl-carrier-protein] hydro-lyase, EC 4.2.1.58
   (R)-3-Hydroxybutanoyl-[acyl-carrier protein] <=> H2O + But-2-enoyl-[acyl-carrier protein]  (cytosol)

36. Butyryl-[acyl-carrier protein]:malonyl-CoA, EC 1.3.1.9, 2.3.1.86
   NADH + H+ + But-2-enoyl-[acyl-carrier protein] => NAD + Butyryl-ACP  (cytosol)

37. Oleoyl-[acyl-carrier-protein] hydrolase, EC 3.1.2.14
   H2O + Octadecenoyl-ACP => H+ + Oleate + ACP  (cytosol)

38. 3oxoacyl-acp reductase (c18:0), EC 1.1.1.100
   NADPH + H+ + 3-Oxostearoyl-[acp] => NADP + 3-Hydroxystearoyl-[acp]  (cytosol)

39. 3hydroxyacyl-acp dehydratase (c18:0), EC 4.2.1.-
   H2O + (2E)-Octadecenoyl-[acp] => 3-Hydroxystearoyl-[acp]  (cytosol)

40. rxn07579, EC 1.3.1.-
   NADH + H+ + (2E)-Octadecenoyl-[acp] => NAD + Stearoyl-[acyl-carrier protein]  (cytosol)

41. fatty-acyl-ACP hydrolase, EC 3.1.2.14
   H2O + Octadecanoyl-ACP => H+ + ocdca + ACP  (cytosol)

Subsystem: Fatty acid biosynthesis